# Photosynthesis > photophosphorylation > cytochrome b6/f complex > assembly

Organism: Pisum sativum
Source: MapMan bin assignment (PLAZA 5.0)

Photosynthesis > photophosphorylation > cytochrome b6/f complex > assembly > CCB cytochrome b6 maturation system (system IV) (5):
- Psat6g189200
- Psat7g159680
- Psat2g114680
- Psat1g113160
- Psat0s4148g0040

Photosynthesis > photophosphorylation > cytochrome b6/f complex > assembly > CCS cytochrome f/c6 maturation system (system II) (3):
Psat0s617g0120, Psat7g185160, Psat0s8829g0120

Photosynthesis > photophosphorylation > cytochrome b6/f complex > assembly > assembly factor (HCF153) (1):
- Psat5g213320

Photosynthesis > photophosphorylation > cytochrome b6/f complex > assembly > assembly factor (HCF222) (1):
- Psat1g066840

Photosynthesis > photophosphorylation > cytochrome b6/f complex > assembly > assembly factor (HCF164) (1):
- Psat2g163800

Photosynthesis > photophosphorylation > cytochrome b6/f complex > assembly > assembly factor (DAC) (1):
- Psat7g001280

Identifier: 1.1.2.9
Parent bin: Photosynthesis > photophosphorylation > cytochrome b6/f complex
Child terms with annotated genes: Photosynthesis > photophosphorylation > cytochrome b6/f complex > assembly > CCB cytochrome b6 maturation system (system IV) (5); Photosynthesis > photophosphorylation > cytochrome b6/f complex > assembly > CCS cytochrome f/c6 maturation system (system II) (3); Photosynthesis > photophosphorylation > cytochrome b6/f complex > assembly > assembly factor (HCF153) (1); Photosynthesis > photophosphorylation > cytochrome b6/f complex > assembly > assembly factor (HCF222) (1); Photosynthesis > photophosphorylation > cytochrome b6/f complex > assembly > assembly factor (HCF164) (1); Photosynthesis > photophosphorylation > cytochrome b6/f complex > assembly > assembly factor (DAC) (1)
